FMN biosynthesis in Leptotrombidium deliense

Class: Cofactor biosynthesis. Proteins placed by automatic annotation (unreviewed entries).

Other members. Genes: B4U80_00083 (A0A443SJT5)
